Organism: Sphingobacterium gobiense. Proteins placed by automatic annotation (unreviewed entries).

Member: 6-carboxytetrahydropterin synthase (EC 4.1.2.50). Genes: C5749_18875 (A0A2S9JD17), C5749_09565 (A0A2S9JKS8)
  7,8-dihydroneopterin 3'-triphosphate + H2O = 6-carboxy-5,6,7,8-tetrahydropterin + triphosphate + acetaldehyde + 2 H(+) [RHEA:27966]
Member: 7-carboxy-7-deazaguanine synthase (EC 4.3.99.3). Genes: queE (C5749_06965, A0A2S9JUJ2)
  6-carboxy-5,6,7,8-tetrahydropterin + H(+) = 7-carboxy-7-carbaguanine + NH4(+) [RHEA:27974]

Pathway: 7-cyano-7-deazaguanine biosynthesis (purine metabolism) in Sphingobacterium gobiense.
